Organism: Gallionella capsiferriformans ES-2. Proteins placed by automatic annotation (unreviewed entries).

Sub-pathway: D-ribose 5-phosphate from beta-D-ribopyranose
Step 2 of 2: ribokinase (EC 2.7.1.15). Genes: rbsK (Galf_1544, D9SGB6)
  D-ribose + ATP = D-ribose 5-phosphate + ADP + H(+) [RHEA:13697]

Pathway: D-ribose degradation (carbohydrate metabolism) in Gallionella capsiferriformans ES-2.
